# Cell wall organisation > cutin and suberin > biosynthesis regulation > transcription factor (SHN)

Organism: Medicago truncatula
Source: MapMan bin assignment (PLAZA 5.0)

Genes assigned to this bin (5):
- Medtr1g012470
- Medtr2g103700
- Medtr3g107380
- Medtr4g010640
- Medtr4g114570

Identifier: 21.9.3.1
Parent bin: Cell wall organisation > cutin and suberin > biosynthesis regulation
